Pathway: Sulfur metabolism - Nonomuraea fuscirosea
KEGG pathway nfs00920
Organism: Nonomuraea fuscirosea (Prokaryotes > Bacteria > Actinomycetota > Nonomuraea)
Derived from the reference map by orthology, which does not show that the pathway is active here.
Class: Metabolism > Energy metabolism

[Assimilatory sulfate reduction, sulfate => H2S (module M00176, partly present)]
1. Sulfate <=> Adenylyl sulfate. ATP + Sulfate <=> Diphosphate + Adenylyl sulfate (R00529, EC 2.7.7.4). Catalysed by sulfate adenylyltransferase subunit 2: cysD (OIE67_53960); sulfate adenylyltransferase: cysC (OIE67_54025).
2. Adenylyl sulfate => 3'-Phosphoadenylyl sulfate. Reaction R00509. No gene is listed for this step.
3. 3'-Phosphoadenylyl sulfate => Sulfite. Thioredoxin + 3'-Phosphoadenylyl sulfate <=> Thioredoxin disulfide + Sulfite + Adenosine 3',5'-bisphosphate (R02021, EC 1.8.4.8). Catalysed by phosphoadenosine phosphosulfate reductase: OIE67_08015.
4. Sulfite <=> Hydrogen sulfide. Hydrogen sulfide + 6 Oxidized ferredoxin + 3 H2O <=> Sulfite + 6 Reduced ferredoxin + 6 H+ (R00859, EC 1.8.7.1). Catalysed by sulfite reductase (ferredoxin): OIE67_08025.

[Further reactions]
O-Acetyl-L-serine + Hydrogen sulfide => L-Cysteine. O-Acetyl-L-serine + Hydrogen sulfide <=> L-Cysteine + Acetate (R00897, EC 2.5.1.47). Catalysed by cysteine synthase: OIE67_01470.
Thiosulfate => Tetrathionate. 2 Thiosulfate + Decylubiquinone <=> Tetrathionate + Decylubiquinol (R07177, EC 1.8.5.2). Catalysed by thiosulfate dehydrogenase (quinone) large subunit: OIE67_26870.
3'-Phosphoadenylyl sulfate => Adenylyl sulfate. 3'-Phosphoadenylyl sulfate + H2O <=> Adenylyl sulfate + Orthophosphate (R00508, EC 3.1.3.7). Catalysed by 3'(2'), 5'-bisphosphate nucleotidase: OIE67_53955; bifunctional oligoribonuclease and PAP phosphatase NrnA: OIE67_35775.
O-Succinyl-L-homoserine + Hydrogen sulfide => Succinate + L-Homocysteine. O-Succinyl-L-homoserine + Hydrogen sulfide <=> L-Homocysteine + Succinate (R01288, EC 2.5.1.48). Catalysed by cystathionine gamma-synthase: OIE67_29450, OIE67_54165.
Thiosulfate => Sulfite. Thiosulfate + Cyanide ion <=> Sulfite + Thiocyanate (R01931, EC 2.8.1.1). Catalysed by thiosulfate/3-mercaptopyruvate sulfurtransferase: OIE67_06670, OIE67_42975.
L-Homoserine => O-Succinyl-L-homoserine. Succinyl-CoA + L-Homoserine <=> CoA + O-Succinyl-L-homoserine (R01777, EC 2.3.1.46). Catalysed by homoserine O-acetyltransferase/O-succinyltransferase: OIE67_13945, OIE67_39360.
Alkanesulfonate => Sulfite. Alkanesulfonate + Reduced FMN + Oxygen <=> Aldehyde + FMN + Sulfite + H2O (R07210, EC 1.14.14.5). Catalysed by FMN reductase: OIE67_11105, OIE67_33510; alkanesulfonate monooxygenase: OIE67_09965, OIE67_18720.
Methanesulfonic acid => Sulfite. Methanesulfonic acid + Reduced FMN + Oxygen <=> FMN + Sulfite + H2O + Formaldehyde (R10206, EC 1.14.14.34, 1.14.14.5). Catalysed by FMN reductase: OIE67_11105, OIE67_33510; alkanesulfonate monooxygenase: OIE67_09965, OIE67_18720.

[Other genes on the map]
OIE67_04460: ABC transporter substrate-binding protein [K15553]
OIE67_25420: aliphatic sulfonate ABC transporter substrate-binding protein [K15553]
OIE67_33540: aliphatic sulfonate ABC transporter substrate-binding protein [K15553]
OIE67_04455: ABC transporter permease [K15554]
OIE67_25480: ABC transporter permease [K15554]
OIE67_33530: ABC transporter permease [K15554]
OIE67_04450: ABC transporter ATP-binding protein [K15555; EC 7.6.2.14]
OIE67_25485: ABC transporter ATP-binding protein [K15555; EC 7.6.2.14]
OIE67_33535: ABC transporter ATP-binding protein [K15555; EC 7.6.2.14]
